MapMan bin: Protein homeostasis > ubiquitin-proteasome system > 26S proteasome > 20S core particle > beta-type components > component beta type-4
Species: Glycine max
Database: MapMan bin assignment (PLAZA 5.0)
Identifier: 19.2.5.1.2.4
Parent bin: Protein homeostasis > ubiquitin-proteasome system > 26S proteasome > 20S core particle > beta-type components

Genes assigned to this bin (2):
- LOC100306158 (uncharacterized LOC100306158)
- LOC100499738 (proteasome subunit beta type-2)
